Organism: Rufibacter latericius. Proteins placed by automatic annotation (unreviewed entries).

Sub-pathway: CMP-3-deoxy-D-manno-octulosonate from 3-deoxy-D-manno-octulosonate and CTP
Step 1 of 1: 3-deoxy-manno-octulosonate cytidylyltransferase (EC 2.7.7.38). Genes: kdsB (EFB08_06710, A0A3M9MUB5)
  3-deoxy-alpha-D-manno-oct-2-ulosonate + CTP = CMP-3-deoxy-beta-D-manno-octulosonate + diphosphate [RHEA:23448]

Pathway: CMP-3-deoxy-D-manno-octulosonate biosynthesis (nucleotide-sugar biosynthesis) in Rufibacter latericius.
